Organism: Pseudidiomarina aquimaris. Proteins placed by automatic annotation (unreviewed entries).

Member: thymidylate synthase (EC 2.1.1.45). Genes: thyA (CWE21_03050, A0A432XN49)
  dUMP + (6R)-5,10-methylene-5,6,7,8-tetrahydrofolate = 7,8-dihydrofolate + dTMP [RHEA:12104]

Pathway: dTTP biosynthesis (pyrimidine metabolism) in Pseudidiomarina aquimaris.
